Heme A biosynthesis in Salinibacillus kushneri

Class: Porphyrin-containing compound metabolism. Proteins placed by automatic annotation (unreviewed entries).

Sub-pathway: heme A from heme O
Step 1 of 1: heme a synthase (EC 1.17.99.9). Genes: ctaA (SAMN05421676_109130, A0A1I0HSI0)
  Fe(II)-heme o + 2 A + H2O = Fe(II)-heme a + 2 AH2 [RHEA:63388]
